Siroheme biosynthesis in Lutibaculum baratangense AMV1

Class: Porphyrin-containing compound metabolism. Proteins placed by automatic annotation (unreviewed entries).

Sub-pathway: sirohydrochlorin from precorrin-2
Step 1 of 1: precorrin-2 dehydrogenase (EC 1.3.1.76). Genes: N177_3971 (V4RBQ4)
  precorrin-2 + NAD(+) = sirohydrochlorin + NADH + 2 H(+) [RHEA:15613]
